# C5-Branched dibasic acid metabolism - Chitinophaga horti
KEGG pathway chor00660
Organism: Chitinophaga horti (Prokaryotes > Bacteria > Bacteroidota > Chitinophaga)
The steps and any description are KEGG's general ones. This genome's genes are matched to them by orthology.
Only part of this genome's gene assignments is listed here.
Class: Metabolism > Carbohydrate metabolism

## Isoleucine biosynthesis, pyruvate => 2-oxobutanoate (module M00535, complete in this genome)
(1) Pyruvate => (R)-2-Methylmalate. Acetyl-CoA + Pyruvate + H2O <=> (R)-2-Methylmalate + CoA (R07399, EC 2.3.3.21). Catalysed by (R)-citramalate synthase: MKQ68_09705.
(2) (R)-2-Methylmalate <=> 2-Methylmaleate. (R)-2-Methylmalate <=> 2-Methylmaleate + H2O (R03896, EC 4.2.1.35). Catalysed by 3-isopropylmalate/(R)-2-methylmalate dehydratase large subunit: leuC (MKQ68_09695), leuC (MKQ68_15690); 3-isopropylmalate/(R)-2-methylmalate dehydratase small subunit: leuD (MKQ68_09700), leuD (MKQ68_15680).
(3) 2-Methylmaleate <=> D-erythro-3-Methylmalate. 2-Methylmaleate + H2O <=> D-erythro-3-Methylmalate (R03898, EC 4.2.1.35). Catalysed by 3-isopropylmalate/(R)-2-methylmalate dehydratase large subunit: leuC; 3-isopropylmalate/(R)-2-methylmalate dehydratase small subunit: leuD.
(4) D-erythro-3-Methylmalate <=> 2-Oxobutanoate. 2-Oxobutanoate + CO2 + NADH + H+ <=> D-erythro-3-Methylmalate + NAD+ (R00994, EC 1.1.1.85). Catalysed by 3-isopropylmalate dehydrogenase: leuB (MKQ68_09710), leuB (MKQ68_15675).

## Further reactions
Pyruvate => (S)-2-Acetolactate. (S)-2-Acetolactate + CO2 <=> 2 Pyruvate (R00226, EC 2.2.1.6). Catalysed by acetolactate synthase I/II/III large subunit: ilvB (MKQ68_02300); acetolactate synthase I/III small subunit: ilvN (MKQ68_02305).
Itaconate <=> Itaconyl-CoA. ATP + Itaconate + CoA <=> ADP + Orthophosphate + Itaconyl-CoA (R02404, EC 6.2.1.5). Catalysed by succinyl-CoA synthetase alpha subunit: sucD (MKQ68_19405); succinyl-CoA synthetase beta subunit: sucC (MKQ68_16280).

## Modules complete in this genome
Isoleucine biosynthesis, pyruvate => 2-oxobutanoate (M00535)
